Organism: Bifidobacterium jacchi. Proteins placed by automatic annotation (unreviewed entries).

Other members. Genes: EHS19_02920 (A0A5N5RKQ6)

Pathway: dTDP-L-rhamnose biosynthesis (carbohydrate biosynthesis) in Bifidobacterium jacchi.
